One subsystem of AGORA2 Lactococcus lactis subsp cremoris NZ9000, a genome-scale metabolic model of Lactococcus lactis subsp cremoris NZ9000, version 2.01: 56 reactions and 26 genes.
Reactions are grouped by the subsystem they have in other AGORA2 strains.

reaction | equation | compartment | EC | gene rule | PMID
2,3-Cyclic UMP 3-nucleotidohydrolase | 2,3-cyclic UMP(1-) + Water => 3-UMP(2-) + proton | cytoplasm | 3.1.4.16 | LLNZ_RS07460 or LLNZ_RS01635 | -
2,3-Cyclic CMP 3-nucleotidohydrolase | 2,3-Cyclic CMP + Water => 3-cmp + proton | cytoplasm | 3.1.4.16 | LLNZ_RS01635 or LLNZ_RS07460 | -
2,3-Cyclic AMP 3-nucleotidohydrolase | 2,3-Cyclic AMP + Water => 3-AMP(2-) + proton | cytoplasm | 3.1.4.16 | LLNZ_RS01635 or LLNZ_RS07460 | -
2,3-Cyclic GMP 3-nucleotidohydrolase | 2,3-Cyclic GMP + Water => 3-GMP + proton | cytoplasm | 3.1.4.16 | LLNZ_RS07460 or LLNZ_RS01635 | -
Adenylate Kinase | AMP + ATP <=> 2 ADP | cytoplasm | 2.7.4.3 | 746361.3.2434_17.peg | -
adenylate kinase (dTTP) | AMP + dTTP <=> ADP + dTDP | cytoplasm | - | 746361.3.2434_17.peg | -
adenylate kinase (Inorganic triphosphate) | AMP + triphosphate(5-) <=> ADP + Diphosphate | cytoplasm | 2.7.4.3 | LLNZ_RS11820 | -
Adentylate Kinase (GTP) | AMP + GTP <=> ADP + GDP | cytoplasm | 2.7.4.10, 2.7.4.4 | 746361.3.2434_17.peg | -
Adenylate Cyclase | ATP => 3,5-cyclic AMP(1-) + Diphosphate | cytoplasm | 4.6.1.1 | LLNZ_RS01960 or LLNZ_RS01960 | -
ADPribose Diphosphatase | ADPribose + Water => AMP + 2 proton + alpha-D-Ribose 5-phosphate | cytoplasm | 3.6.1.13 | LLNZ_RS10335 | -
3, 5-Bisphosphate Nucleotidase | Water + adenosine 3,5-bismonophosphate(4-) => AMP + hydrogenphosphate | cytoplasm | 3.1.3.7, 3.1.3.97 | - | -
CTP Synthase (NH3) | ATP + Ammonium + UTP => ADP + CTP + 2 proton + hydrogenphosphate | cytoplasm | 6.3.4.2 | LLNZ_RS02385 | -
adenylate kinase (CTP) | AMP + CTP <=> ADP + CDP | cytoplasm | - | 746361.3.2434_17.peg | -
Cytidylate Kinase (CMP) | ATP + CMP <=> ADP + CDP | cytoplasm | 2.7.4.14, 2.7.4.25 | LLNZ_RS03795 | -
Ribonucleoside-Diphosphate Reductase (CDP) | CDP + Reduced thioredoxin => dCDP + Water + Oxidized thioredoxin | cytoplasm | 1.17.4.1 | LLNZ_RS07755 and LLNZ_RS07760 and LLNZ_RS07765 | -
adenylate kinase (dCTP) | AMP + dCTP <=> ADP + dCDP | cytoplasm | - | 746361.3.2434_17.peg | -
Cytidylate Kinase (dCMP) | ATP + dCMP <=> ADP + dCDP | cytoplasm | 2.7.4.13, 2.7.4.14, 2.7.4.25 | LLNZ_RS03795 | -
ribonucleoside-triphosphate reductase (CTP) | CTP + Reduced thioredoxin => dCTP + Water + Oxidized thioredoxin | cytoplasm | 1.17.4.2 | LLNZ_RS01460 | -
ATPcytidine 5-Phosphotransferase | ATP + Cytidine => ADP + CMP + proton | cytoplasm | 2.7.1.213, 2.7.1.48 | LLNZ_RS03955 | -
cytidine kinase (GTP) | Cytidine + GTP => CMP + GDP + proton | cytoplasm | 2.7.1.213, 2.7.1.48 | LLNZ_RS03955 | -
ITPcytidine 5-phosphotransferase | Cytidine + ITP(3-) => CMP + proton + IDP(3-) | cytoplasm | 2.7.4.14 | LLNZ_RS03795 | -
UTPcytidine 5-phosphotransferase | Cytidine + UTP => CMP + proton + UDP | cytoplasm | 2.7.1.48 | LLNZ_RS03955 | -
Deoxyuridine Kinase (ATP:Deoxyuridine) | ATP + Deoxyuridine => ADP + dUMP + proton | cytoplasm | 2.7.1.145, 2.7.1.21 | LLNZ_RS02900 | -
Thymidylate Synthase | dUMP + 5,10-Methylenetetrahydrofolate => 7,8-Dihydrofolate + dTMP | cytoplasm | 2.1.1.45 | 746361.3.990_20.peg | -
DTMP Kinase | ATP + dTMP => ADP + dTDP | cytoplasm | 2.7.4.12, 2.7.4.13, 2.7.4.9 | LLNZ_RS02135 | -
Deoxyuridine Phosphorylase | Deoxyuridine + hydrogenphosphate <=> 2-Deoxy-D-ribose 1-phosphate + uracil | cytoplasm | 2.4.2.1, 2.4.2.2, 2.4.2.3, 2.4.2.4 | LLNZ_RS08050 or LLNZ_RS05395 | -
5-Nucleotidase (AMP) | AMP + Water => Adenosine + hydrogenphosphate | cytoplasm | 3.1.3.5 | LLNZ_RS07460 | -
Purine-Nucleoside Phosphorylase (Adenosine) | Adenosine + hydrogenphosphate <=> Adenine + alpha-D-Ribose 1-phosphate | cytoplasm | 2.4.2.1 | LLNZ_RS08050 | -
Purine-Nucleoside Phosphorylase (Xanthosine) | hydrogenphosphate + xanthosine <=> alpha-D-Ribose 1-phosphate + Xanthine | cytoplasm | 2.4.2.-, 2.4.2.1 | LLNZ_RS08050 | -
Ribonucleoside-Diphosphate Reductase (ADP) | ADP + Reduced thioredoxin => dADP + Water + Oxidized thioredoxin | cytoplasm | 1.17.4.1 | LLNZ_RS07765 and LLNZ_RS07755 and LLNZ_RS07760 | -
adenylate kinase (dATP) | AMP + dATP <=> ADP + dADP | cytoplasm | - | 746361.3.2434_17.peg | -
guanylate kinase (GMPdATP) | dATP + GMP <=> dADP + GDP | cytoplasm | 2.7.4.8 | LLNZ_RS10765 | -
ATP:AMP Phosphotransferase Ec:2.7.4.11 | ATP + dAMP(2-) <=> ADP + dADP | cytoplasm | 2.7.4.11 | LLNZ_RS11820 | -
Ribonucleoside-Diphosphate Reductase (GDP) | GDP + Reduced thioredoxin => dGDP + Water + Oxidized thioredoxin | cytoplasm | 1.17.4.1 | LLNZ_RS07760 and LLNZ_RS07755 and LLNZ_RS07765 | -
adenylate kinase (dGTP) | AMP + dGTP <=> ADP + dGDP | cytoplasm | - | 746361.3.2434_17.peg | -
Deoxyguanylate Kinase (dGMP:ATP) | ATP + dGMP <=> ADP + dGDP | cytoplasm | 2.7.4.12, 2.7.4.13, 2.7.4.8 | LLNZ_RS10765 | -
Ribonucleoside-Diphosphate Reductase (UDP) | Reduced thioredoxin + UDP => dUDP + Water + Oxidized thioredoxin | cytoplasm | 1.17.4.1 | LLNZ_RS07760 and LLNZ_RS07755 and LLNZ_RS07765 | -
adenylate kinase (dUTP) | AMP + dUTP <=> ADP + dUDP | cytoplasm | - | 746361.3.2434_17.peg | -
ribonucleoside-triphosphate reductase (ATP) | ATP + Reduced thioredoxin => dATP + Water + Oxidized thioredoxin | cytoplasm | 1.17.4.2 | LLNZ_RS01460 | -
ribonucleoside-triphosphate reductase (GTP) | GTP + Reduced thioredoxin => dGTP + Water + Oxidized thioredoxin | cytoplasm | 1.17.4.2 | LLNZ_RS01460 | -
ribonucleoside-triphosphate reductase (UTP) | Reduced thioredoxin + UTP => dUTP + Water + Oxidized thioredoxin | cytoplasm | 1.17.4.2 | LLNZ_RS01460 | -
Thymidine Kinase (ATP:Thymidine) | ATP + Thymidine => ADP + dTMP + proton | cytoplasm | 2.7.1.145, 2.7.1.21 | LLNZ_RS02900 | -
UMP Kinase | ATP + UMP <=> ADP + UDP | cytoplasm | 2.7.4.14, 2.7.4.22, 2.7.4.4 | - | -
Uridine triphosphate:AMP phosphotransferase | AMP + UTP <=> ADP + UDP | cytoplasm | 2.7.4.10 | 746361.3.2434_17.peg | -
Adenylosuccinate Synthase | L-aspartate + GTP + IMP => N6-(1,2-Dicarboxyethyl)-AMP + GDP + 2 proton + hydrogenphosphate | cytoplasm | 6.3.4.4 | 746361.3.2281.peg | -
Deoxyadenosine Deaminase | 2-deoxyadenosine + Water + proton => Deoxyinosine + Ammonium | cytoplasm | 3.5.4.4 | LLNZ_RS01560 | -
Deoxyadenosine Kinase | ATP + 2-deoxyadenosine => ADP + dAMP(2-) + proton | cytoplasm | 2.7.1.145, 2.7.1.74, 2.7.1.76 | (LLNZ_RS02455 or LLNZ_RS06760) and (LLNZ_RS02455 or LLNZ_RS06760) | -
5-Nucleotidase (dAMP) | dAMP(2-) + Water => 2-deoxyadenosine + hydrogenphosphate | cytoplasm | 3.1.3.5, 3.1.3.89 | LLNZ_RS07460 | -
Guanylate Kinase (GMP:ATP) | ATP + GMP <=> ADP + GDP | cytoplasm | 2.7.4.8 | LLNZ_RS10765 | -
GMP Reductase | GMP + 2 proton + Nicotinamide adenine dinucleotide phosphate - reduced => IMP + Nicotinamide adenine dinucleotide phosphate + Ammonium | cytoplasm | 1.7.1.7 | 746361.3.1462.peg | -
IMP Dehydrogenase | Water + IMP + Nicotinamide adenine dinucleotide => proton + Nicotinamide adenine dinucleotide - reduced + Xanthosine 5-phosphate | cytoplasm | 1.1.1.205 | 746361.3.1043_19.peg | -
GMP Synthase | ATP + L-glutamine + Water + Xanthosine 5-phosphate => AMP + L-glutamate + GMP + 2 proton + Diphosphate | cytoplasm | 6.3.5.2 | 746361.3.228_17.peg | -
5-Nucleotidase (GMP) | GMP + Water => Guanosine + hydrogenphosphate | cytoplasm | 3.1.3.5 | LLNZ_RS07460 | -
5-Nucleotidase (XMP) | Water + Xanthosine 5-phosphate => hydrogenphosphate + xanthosine | cytoplasm | 3.1.3.5 | LLNZ_RS07460 | -
5-Nucleotidase (dGMP) | dGMP + Water => Deoxyguanosine + hydrogenphosphate | cytoplasm | 3.1.3.5, 3.1.3.89 | LLNZ_RS07460 | -
ATP:Deoxyguanosine 5-Phosphotransferase | ATP + Deoxyguanosine => ADP + dGMP + proton | cytoplasm | 2.7.1.113 | (LLNZ_RS06760 or LLNZ_RS02455) and (LLNZ_RS02455 or LLNZ_RS06760) | -

Subsystem: Nucleotide interconversion